Pathway: Lysine degradation - Parasteatoda tepidariorum (common house spider)
KEGG pathway ptep00310
Organism: Parasteatoda tepidariorum (common house spider) (Eukaryotes > Animals > other Arthropods > Chelicerates)
Derived from the reference map by orthology, which does not show that the pathway is active here.
Class: Metabolism > Amino acid metabolism

Lysine degradation, lysine => saccharopine => acetoacetyl-CoA (module M00032, partly present):
(1) L-Lysine => N6-(L-1,3-Dicarboxypropyl)-L-lysine. N6-(L-1,3-Dicarboxypropyl)-L-lysine + NADP+ + H2O <=> L-Lysine + 2-Oxoglutarate + NADPH + H+ (R00716, EC 1.5.1.8). Catalysed by alpha-aminoadipic semialdehyde synthase: LKRSDH (107451145).
(2) N6-(L-1,3-Dicarboxypropyl)-L-lysine <=> L-2-Aminoadipate 6-semialdehyde. N6-(L-1,3-Dicarboxypropyl)-L-lysine + NAD+ + H2O <=> L-Glutamate + L-2-Aminoadipate 6-semialdehyde + NADH + H+ (R02313, EC 1.5.1.9). Catalysed by alpha-aminoadipic semialdehyde synthase: LKRSDH.
(3) L-2-Aminoadipate 6-semialdehyde => L-2-Aminoadipate. L-2-Aminoadipate 6-semialdehyde + NAD+ + H2O <=> L-2-Aminoadipate + NADH + H+ (R03102, EC 1.2.1.31). Catalysed by aldehyde dehydrogenase family 7 member A1: Aldh7A1 (107453898). Alternatively: L-2-Aminoadipate 6-semialdehyde + NADP+ + H2O <=> L-2-Aminoadipate + NADPH + H+ (R03103, EC 1.2.1.31). Catalysed by aldehyde dehydrogenase family 7 member A1: Aldh7A1.
(4) L-2-Aminoadipate <=> 2-Oxoadipate. Reaction R01939. No gene is listed for this step.
(5) 2-Oxoadipate + Enzyme N6-(lipoyl)lysine => [Dihydrolipoyllysine-residue succinyltransferase] S-glutaryldihydrolipoyllysine. 2-Oxoadipate + Enzyme N6-(lipoyl)lysine <=> [Dihydrolipoyllysine-residue succinyltransferase] S-glutaryldihydrolipoyllysine + CO2 (R01940, EC 1.2.4.-). Catalysed by 2-oxoadipate dehydrogenase E1 component: 107447474. Alternatively: 2-Oxoadipate + Thiamin diphosphate <=> 4-Carboxy-1-hydroxybutyryl-ThPP + CO2 (R13166, EC 1.2.4.-). Catalysed by 2-oxoadipate dehydrogenase E1 component: 107447474. Then: 4-Carboxy-1-hydroxybutyryl-ThPP + Enzyme N6-(lipoyl)lysine <=> [Dihydrolipoyllysine-residue succinyltransferase] S-glutaryldihydrolipoyllysine + Thiamin diphosphate (R13167, EC 1.2.4.-). Catalysed by 2-oxoadipate dehydrogenase E1 component: 107447474.
(6) [Dihydrolipoyllysine-residue succinyltransferase] S-glutaryldihydrolipoyllysine => Glutaryl-CoA. Glutaryl-CoA + Enzyme N6-(dihydrolipoyl)lysine <=> CoA + [Dihydrolipoyllysine-residue succinyltransferase] S-glutaryldihydrolipoyllysine (R02571, EC 2.3.1.61). Catalysed by 2-oxoglutarate dehydrogenase E2 component (dihydrolipoamide succinyltransferase): 107453761.
* Alternative to steps 5-6: 2-Oxoadipate => Glutaryl-CoA. 2-Oxoadipate + CoA + NAD+ <=> Glutaryl-CoA + CO2 + NADH + H+ (R01933, EC 1.2.1.-). Catalysed by dihydrolipoyl dehydrogenase: 107457298; 2-oxoglutarate dehydrogenase E2 component (dihydrolipoamide succinyltransferase): 107453761; 2-oxoadipate dehydrogenase E1 component: 107447474.
(7) New starting compound: Enzyme N6-(dihydrolipoyl)lysine => Enzyme N6-(lipoyl)lysine. Enzyme N6-(dihydrolipoyl)lysine + NAD+ <=> Enzyme N6-(lipoyl)lysine + NADH + H+ (R07618, EC 1.8.1.4). Catalysed by dihydrolipoyl dehydrogenase: 107457298.
(8) From the product of step 6: Glutaryl-CoA => Crotonoyl-CoA. Glutaryl-CoA + Electron-transferring flavoprotein <=> Crotonoyl-CoA + Reduced electron-transferring flavoprotein + CO2 (R02488, EC 1.3.8.6). Catalysed by glutaryl-CoA dehydrogenase: 107441985.
(9) Crotonoyl-CoA => (S)-3-Hydroxybutanoyl-CoA. (S)-3-Hydroxybutanoyl-CoA <=> Crotonoyl-CoA + H2O (R03026, EC 4.2.1.17). Catalysed by enoyl-CoA hydratase: 107457312; enoyl-CoA hydratase / long-chain 3-hydroxyacyl-CoA dehydrogenase: Mtpalpha (107437387), 107437388.
(10) (S)-3-Hydroxybutanoyl-CoA <=> Acetoacetyl-CoA. (S)-3-Hydroxybutanoyl-CoA + NAD+ <=> Acetoacetyl-CoA + NADH + H+ (R01975, EC 1.1.1.35). Catalysed by 3-hydroxyacyl-CoA dehydrogenase: 107445456.

Further reactions:
* Acetoacetyl-CoA => Acetyl-CoA. 2 Acetyl-CoA <=> CoA + Acetoacetyl-CoA (R00238, EC 2.3.1.9). Catalysed by acetyl-CoA C-acetyltransferase: Acat1 (107446529), 107456266.
* L-Pipecolate => (S)-2,3,4,5-Tetrahydropyridine-2-carboxylate. L-Pipecolate + Oxygen <=> (S)-2,3,4,5-Tetrahydropyridine-2-carboxylate + Hydrogen peroxide (R02204, EC 1.5.3.7). Catalysed by sarcosine oxidase / L-pipecolate oxidase: 107444106, 122268225.
* L-Hydroxylysine => 5-Phosphooxy-L-lysine. GTP + L-Hydroxylysine <=> GDP + 5-Phosphooxy-L-lysine (R03378, EC 2.7.1.81). Catalysed by hydroxylysine kinase: 107454282.
* Protein lysine => Protein N6-methyl-L-lysine. Protein lysine + S-Adenosyl-L-methionine <=> Protein N6-methyl-L-lysine + S-Adenosyl-L-homocysteine (R03875, EC 2.1.1.354, 2.1.1.355, 2.1.1.356, 2.1.1.357, 2.1.1.360, 2.1.1.361, 2.1.1.367, 2.1.1.60). Catalysed by [histone H3]-lysine9 N-methyltransferase (ecotropic virus integration site 1 protein): 107436282; [histone H3]-lysine4 N-trimethyltransferase ASH1L: ash1 (107447015); [histone H3]-lysine4 N-trimethyltransferase MLL3: 107452250; [histone H3]-lysine9 N-trimethyltransferase SUV39H: Su(var)3-9 (107457147); [histone H3]-lysine9 N-trimethyltransferase EHMT: 107441994; [histone H3]-lysine4 N-trimethyltransferase SETD1: Set1 (107457294); [histone H3]-lysine4/36 N-trimethyltransferase SMYD: 107438845; [histone H3]-lysine79 N-trimethyltransferase: gpp (107437400); [histone H4]-lysine20 N-methyltransferase SETD8: Set8 (107444515); [histone H3]-lysine27 N-trimethyltransferase EZH2: E(z) (107455687); [histone H3]-lysine36 N-dimethyltransferase SETMAR: 107439732, 107455943, 139425017, 139425289, 139425424, 139425485, 139426118, 139426865; calmodulin-lysine N-methyltransferase: 107442164; [histone H3]-lysine4 N-trimethyltransferase PRDM7/9: 107440371, 107440373, 107452641, 107454220, 122270212, 122273179.
* Protein N6-methyl-L-lysine => Protein N6,N6-dimethyl-L-lysine. S-Adenosyl-L-methionine + Protein N6-methyl-L-lysine <=> S-Adenosyl-L-homocysteine + Protein N6,N6-dimethyl-L-lysine (R04866, EC 2.1.1.354, 2.1.1.355, 2.1.1.356, 2.1.1.357, 2.1.1.360, 2.1.1.362, 2.1.1.60). Catalysed by [histone H3]-lysine4 N-trimethyltransferase ASH1L: ash1; [histone H3]-lysine4 N-trimethyltransferase MLL3: 107452250; [histone H3]-lysine9 N-trimethyltransferase SUV39H: Su(var)3-9; [histone H3]-lysine9 N-trimethyltransferase EHMT: 107441994; [histone H3]-lysine4 N-trimethyltransferase SETD1: Set1; [histone H3]-lysine4/36 N-trimethyltransferase SMYD: 107438845; [histone H3]-lysine79 N-trimethyltransferase: gpp; [histone H4]-N-methyl-L-lysine20 N-methyltransferase: Hmt4-20 (107455782); [histone H3]-lysine27 N-trimethyltransferase EZH2: E(z); [histone H3]-lysine36 N-dimethyltransferase SETMAR: 107439732, 107455943, 139425017, 139425289, 139425424, 139425485, 139426118, 139426865; calmodulin-lysine N-methyltransferase: 107442164; [histone H3]-lysine4 N-trimethyltransferase PRDM7/9: 107440371, 107440373, 107452641, 107454220, 122270212, 122273179.
* Protein N6,N6-dimethyl-L-lysine => Protein N6,N6,N6-trimethyl-L-lysine. S-Adenosyl-L-methionine + Protein N6,N6-dimethyl-L-lysine <=> S-Adenosyl-L-homocysteine + Protein N6,N6,N6-trimethyl-L-lysine (R04867, EC 2.1.1.354, 2.1.1.355, 2.1.1.356, 2.1.1.360, 2.1.1.366, 2.1.1.60). Catalysed by [histone H3]-lysine4 N-trimethyltransferase ASH1L: ash1; [histone H3]-lysine4 N-trimethyltransferase MLL3: 107452250; [histone H3]-lysine9 N-trimethyltransferase SUV39H: Su(var)3-9; [histone H3]-lysine9 N-trimethyltransferase EHMT: 107441994; [histone H3]-N6,N6-dimethyl-lysine9 N-methyltransferase: 107451716; [histone H3]-lysine4 N-trimethyltransferase SETD1: Set1; [histone H3]-lysine4/36 N-trimethyltransferase SMYD: 107438845; [histone H3]-lysine79 N-trimethyltransferase: gpp; [histone H3]-lysine27 N-trimethyltransferase EZH2: E(z); calmodulin-lysine N-methyltransferase: 107442164; [histone H3]-lysine4 N-trimethyltransferase PRDM7/9: 107440371, 107440373, 107452641, 107454220, 122270212, 122273179.
* 4-Trimethylammoniobutanal => 4-Trimethylammoniobutanoate. 4-Trimethylammoniobutanal + NAD+ + H2O <=> 4-Trimethylammoniobutanoate + NADH + H+ (R03283, EC 1.2.1.3, 1.2.1.47). Catalysed by aldehyde dehydrogenase (NAD+): 107442960, 107444345, 107448802, 107450259, 110282501; aldehyde dehydrogenase family 9 member A1: 107456012; aldehyde dehydrogenase family 7 member A1: Aldh7A1.
* 4-Trimethylammoniobutanoate => Carnitine. 4-Trimethylammoniobutanoate + 2-Oxoglutarate + Oxygen <=> Carnitine + Succinate + CO2 (R02397, EC 1.14.11.1). Catalysed by gamma-butyrobetaine dioxygenase: 107439896.
